# Nucleotide metabolism > purines > salvage pathway > adenosine kinase

Organism: Avicennia marina
Source: MapMan bin assignment (PLAZA 5.0)

Genes assigned to this bin (1):
- MSTRG.26702

Identifier: 6.1.3.3
Parent bin: Nucleotide metabolism > purines > salvage pathway
